KDO(2)-lipid A biosynthesis in Xenorhabdus szentirmaii DSM 16338

Class: Glycolipid biosynthesis. Proteins placed by automatic annotation (unreviewed entries).

Sub-pathway: KDO(2)-lipid A from CMP-3-deoxy-D-manno-octulosonate and lipid IV(A)
Step 3 of 4: Kdo2-lipid IVA acyltransferase (EC 2.3.1.241). Genes: htrB (XSR1_590017, W1J537)
  an alpha-Kdo-(2->4)-alpha-Kdo-(2->6)-lipid IVA + a fatty acyl-[ACP] = an alpha-Kdo-(2->4)-alpha-Kdo-(2->6)-(acyl)-lipid IVA + holo-[ACP] [RHEA:69396]
Step 4 of 4: acyl-Kdo2-lipid IVA acyltransferase (EC 2.3.1.243). Genes: msbB (XSR1_470008, W1J1A0)
  an alpha-Kdo-(2->4)-alpha-Kdo-(2->6)-(acyl)-lipid IVA + a fatty acyl-[ACP] = an alpha-Kdo-(2->4)-alpha-Kdo-(2->6)-lipid A + holo-[ACP] [RHEA:69400]

Not placed at a step:
Other members. Genes: acpP (XSR1_180047, W1IW15)
